# Cationic antimicrobial peptide (CAMP) resistance - Leptospira borgpetersenii L550
KEGG pathway lbl01503
Organism: Leptospira borgpetersenii L550 (Prokaryotes > Bacteria > Spirochaetota > Leptospira)
The steps and any description are KEGG's general ones. This genome's genes are matched to them by orthology.
Class: Human Diseases > Drug resistance: antimicrobial

Cationic antimicrobial peptides (CAMPs) play an important role in host defense against microbial infection and are key components of the innate immune response. These are found among all classes of life ranging from prokaryotes to humans. In addition to the natural peptides, thousands of synthetic variants have been produced. CAMPs weaken the integrity of the bacterial inner and outer membranes and subsequently kill bacterial cells. On the other hand, bacteria have developed a number of mechanisms against CAMPs. These resistance mechanisms include decreased affinity to CAMPs by substitution of anionic cell surface constituents with cationic molecules; biosynthesis and crosslinking of cell envelope components; external trapping mechanisms that bind or neutralize the CAMPs by direct secretion of proteins, or the release of CAMPs binding molecules from the host cell surface; membrane efflux pumps; and production of peptidases.

Interactions and regulation (reference wiring, genes placed by orthology):
* Key: -> activation, -| inhibition, => induced expression, =| repressed expression, --- binding, -+- dissociation, ..> indirect effect, -/- lost interaction, ... state change.
* lpxA -> KDO2-lipid A

Genes:
* amiA (LBL_0535): N-acetylmuramoyl-L-alanine amidase [K01448; EC 3.5.1.28]
* lpxA (LBL_2669): Acyl-[acyl-carrier-protein]--UDP-N-acetylglucosamine O-acyltransferase [K00677; EC 2.3.1.129]
